Organism: Herbihabitans rhizosphaerae. Proteins placed by automatic annotation (unreviewed entries).

Other members. Genes: EV193_10581 (A0A4Q7KMJ0)

Pathway: L-ascorbate biosynthesis (cofactor biosynthesis) in Herbihabitans rhizosphaerae.
